Nicotinate and Nicotinamide Metabolism (PW124065)

Organism: Arabidopsis thaliana
Category: Metabolic

Summary:
Nicotinate (synonyms:pyridine-3-carboxylate, 3-pyridinecarboxylate, vitamin B3) is a pyridinemonocarboxylate that is the conjugate base of nicotinic acid, arising from deprotonation of the carboxy group; major species at pH 7.3. It has a role as a metabolite and a Saccharomyces cerevisiae metabolite. It is a conjugate base of a nicotinic acid. Nicotinamide is the amide derivative of nicotinic acid. Nicotinate and nicotinamide are essential for organisms as the precursors for generation of coenzymes, NAD+ and NADP+, which are essential for redox reactions and carry electrons from one reaction to another. [LAMP (Liverpool) Library of Apicomplexan Metabolic Pathways,#] The Nicotinate and Nicotinamide metabolism in Arabidopsis Thaliana takes place in Cytoplasm, Mitochondria and Chloroplast of the specie. In this pathway, Nicotinamide riboside is catalyzed into Niacinamide using Uridine nucleosidase 1. NAD is catalyzed from Nicotinamide ribotide by Nicotinamide/nicotinic acid mononucleotide adenylyltransferase. This NAD enters the Chloroplast usin the Nicotinamide adenine dinucleotide transporter 1, chloroplastic and transfers to NADP via NAD kinase 2 enzyme. The NAD resulted from he catalyzation of Nicotinamide ribotide can also enter the Mitochondrion using Nicotinamide adenine dinucleotide transporter 2 and catalyzes into Niacinamide via NAD-dependent protein deacylase SRT2. This Niacinamide will be transfered into Cytosol using Niacinamide Mitochondrial Transporter. Nicotinic acid adenine dinucleotide is catalyzed into Nicotinic acid mononucleotide via Alkaline-phosphatase-like family proteininside the Vacuole.The Nicotinic acid mononucleotide catalyzes into Nicotinic acid via Nicotinate phosphoribosyltransferase 2 (in Chloroplast) or via Nicotinate phosphoribosyltransferase 2 Template in the Cytosol. This pathway also relates the following pathways: Citrate cycle (TCA cycle), Alanine, aspartate and glutamate metabolism, Tryptophan metabolism, Pyruvate metabolism, C5-Branched dibasic acid metabolism, and Tropane, piperidine and pyridine alkaloid biosynthesis.

Reactions among these elements:
1. NAD => NADP; enzyme: NAD kinase
2. Nicotinamide riboside + Water => Hydrogen Ion + D-Ribose + Niacinamide; enzyme: Uridine nucleosidase
3. Water + Adenosine triphosphate + Phosphoribosyl pyrophosphate + Nicotinic acid => Nicotinic acid mononucleotide + Pyrophosphate + Adenosine diphosphate + Phosphate; enzyme: Nicotinate phosphoribosyltransferase
4. Nicotinic acid mononucleotide + Hydrogen Ion + Adenosine triphosphate => Nicotinic acid adenine dinucleotide + Pyrophosphate; enzyme: Nicotinamide/nicotinic acid mononucleotide adenylyltransferase
5. Nicotinic acid mononucleotide + Adenosine triphosphate => Phosphate  + NAD; enzyme: Nicotinamide/nicotinic acid mononucleotide adenylyltransferase 

Compounds and other labels in the diagram:
Adenine; D-Ribose; Diphosphoric acid; L-Glutamic acid; L-Glutamine; Magnesium; Manganese; N6-Acetyl-L-lysine; NAD; NADP; Niacinamide; Nicotinamide riboside; Nicotinamide ribotide; Nicotinic acid; Nicotinic acid adenine dinucleotide; Nicotinic acid mononucleotide; O-acetyl-ADP-ribose; Phosphoribosyl pyrophosphate; Phosphoric acid; Protein; Zinc (II) ion

References:
PMID 13475371